# RNA biosynthesis > RNA polymerase II-dependent transcription > transcription initiation > SNAP snRNA transcription factor complex > component SNAPC3/SRD2

Organism: Cucumis sativus
Source: MapMan bin assignment (MapMan store resource 536)

Genes assigned to this bin (1):
- csav3_1g046480

Identifier: 15.3.3.7.2
Parent bin: RNA biosynthesis > RNA polymerase II-dependent transcription > transcription initiation > SNAP snRNA transcription factor complex
